Organism: Entomobacter blattae. Proteins placed by automatic annotation (unreviewed entries).

Other members. Genes: lspA (JGUZn3_23140, A0A7H1NUQ5)

Pathway: lipoprotein biosynthesis (signal peptide cleavage) (protein modification) in Entomobacter blattae.
